Organism: Betta splendens. Proteins placed by automatic annotation (unreviewed entries).

Other members. Genes: lipt1 (A0A6P7LXJ7)

Pathway: protein lipoylation via exogenous pathway (protein modification) in Betta splendens.
